# One carbon pool by folate - Agarivorans sp. OAG1
KEGG pathway agar00670
Organism: Agarivorans sp. OAG1 (Prokaryotes > Bacteria > other Gammaproteobacteria > Agarivorans)
Genes are placed on KEGG's reference pathway by orthology. The organism may not use every step.
Class: Metabolism > Metabolism of cofactors and vitamins

Betaine biosynthesis, choline => betaine (module M00555, complete in this genome):
1) Choline => Betaine aldehyde. Choline + Acceptor <=> Betaine aldehyde + Reduced acceptor (R01025, EC 1.1.99.1). Catalysed by choline dehydrogenase: betA (OAG1_33590).
2) Betaine aldehyde => Betaine. Betaine aldehyde + NAD+ + H2O <=> Betaine + NADH + 2 H+ (R02565, EC 1.2.1.8). Catalysed by betaine-aldehyde dehydrogenase: betB (OAG1_33600). Alternatively: Betaine aldehyde + NADP+ + H2O <=> Betaine + NADPH + 2 H+ (R02566, EC 1.2.1.8). Catalysed by betaine-aldehyde dehydrogenase: betB.

C1-unit interconversion, prokaryotes (module M00140, partly present):
1) Tetrahydrofolate <=> 5,10-Methylenetetrahydrofolate. 5,10-Methylenetetrahydrofolate + Glycine + H2O <=> Tetrahydrofolate + L-Serine (R00945, EC 2.1.2.1). Catalysed by glycine hydroxymethyltransferase: glyA (OAG1_11420).
2) 5,10-Methylenetetrahydrofolate <=> 5,10-Methenyltetrahydrofolate. 5,10-Methylenetetrahydrofolate + NADP+ <=> 5,10-Methenyltetrahydrofolate + NADPH (R01220, EC 1.5.1.5). Catalysed by methylenetetrahydrofolate dehydrogenase (NADP+) / methenyltetrahydrofolate cyclohydrolase: folD (OAG1_26210).
3) 5,10-Methenyltetrahydrofolate <=> 10-Formyltetrahydrofolate. 5,10-Methenyltetrahydrofolate + H2O <=> 10-Formyltetrahydrofolate + H+ (R01655, EC 3.5.4.9). Catalysed by methylenetetrahydrofolate dehydrogenase (NADP+) / methenyltetrahydrofolate cyclohydrolase: folD.
4) 10-Formyltetrahydrofolate <=> Tetrahydrofolate. Reaction R00943. No gene is listed for this step.

Further reactions:
* L-Methionine => S-Adenosyl-L-methionine. Orthophosphate + Diphosphate + S-Adenosyl-L-methionine <=> ATP + L-Methionine + H2O (R00177, EC 2.5.1.6). Catalysed by S-adenosylmethionine synthetase: metK (OAG1_34460).
* 5-Methyltetrahydrofolate <=> Tetrahydrofolate. 5-Methyltetrahydrofolate + L-Homocysteine <=> Tetrahydrofolate + L-Methionine (R00946, EC 2.1.1.13). Catalysed by 5-methyltetrahydrofolate--homocysteine methyltransferase: metH (OAG1_04080).
* Tetrahydrofolate <=> 5,10-Methylenetetrahydrofolate. [Protein]-S8-aminomethyldihydrolipoyllysine + Tetrahydrofolate <=> Dihydrolipoylprotein + 5,10-Methylenetetrahydrofolate + Ammonia (R04125, EC 2.1.2.10). Catalysed by glycine cleavage system T protein (aminomethyltransferase): gcvT (OAG1_33700).
* 5,10-Methylenetetrahydrofolate <=> Dihydrofolate. dUMP + 5,10-Methylenetetrahydrofolate <=> Dihydrofolate + dTMP (R02101, EC 2.1.1.45). Catalysed by thymidylate synthase: thyA (OAG1_09270).
* Dihydrofolate <=> Tetrahydrofolate. Tetrahydrofolate + NAD+ <=> Dihydrofolate + NADH + H+ (R00936, EC 1.5.1.3). Catalysed by dihydrofolate reductase: folA (OAG1_05360); dihydromonapterin reductase / dihydrofolate reductase: folM (OAG1_01120), OAG1_29180.
* Dihydrofolate <=> Tetrahydrofolate. Tetrahydrofolate + NADP+ <=> Dihydrofolate + NADPH + H+ (R00939, EC 1.5.1.3). Catalysed by dihydrofolate reductase: folA; dihydromonapterin reductase / dihydrofolate reductase: folM, OAG1_29180.
* 5,10-Methylenetetrahydrofolate => 5-Methyltetrahydrofolate. 5-Methyltetrahydrofolate + NAD+ <=> 5,10-Methylenetetrahydrofolate + NADH + H+ (R07168, EC 1.5.1.54). Catalysed by methylenetetrahydrofolate reductase (NADH): metF (OAG1_36840).
* 5,10-Methenyltetrahydrofolate => Folinic acid. Folinic acid <=> 5,10-Methenyltetrahydrofolate + H2O (R02300, EC 2.1.2.10). Catalysed by glycine cleavage system T protein (aminomethyltransferase): gcvT.
* Folinic acid => 5,10-Methenyltetrahydrofolate. ATP + Folinic acid + H+ <=> ADP + Orthophosphate + 5,10-Methenyltetrahydrofolate (R02301, EC 6.3.3.2). Catalysed by 5-formyltetrahydrofolate cyclo-ligase: OAG1_33960.
* 5,10-Methenyltetrahydrofolate => Tetrahydrofolate. 5'-Phosphoribosylglycinamide + 5,10-Methenyltetrahydrofolate + H2O <=> 5'-Phosphoribosyl-N-formylglycinamide + Tetrahydrofolate (R04326, EC 2.1.2.2). Catalysed by phosphoribosylglycinamide formyltransferase 1: purN (OAG1_29770).
* 10-Formyltetrahydrofolate => Tetrahydrofolate. 10-Formyltetrahydrofolate + H2O <=> Formate + Tetrahydrofolate (R00944, EC 3.5.1.10). Catalysed by formyltetrahydrofolate deformylase: purU (OAG1_28900).
* 10-Formyltetrahydrofolate <=> Tetrahydrofolate. 10-Formyltetrahydrofolate + 5'-Phosphoribosylglycinamide <=> Tetrahydrofolate + 5'-Phosphoribosyl-N-formylglycinamide (R04325, EC 2.1.2.2). Catalysed by phosphoribosylglycinamide formyltransferase 1: purN.
* 10-Formyltetrahydrofolate <=> Tetrahydrofolate. 10-Formyltetrahydrofolate + 1-(5'-Phosphoribosyl)-5-amino-4-imidazolecarboxamide <=> Tetrahydrofolate + 1-(5'-Phosphoribosyl)-5-formamido-4-imidazolecarboxamide (R04560, EC 2.1.2.3). Catalysed by phosphoribosylaminoimidazolecarboxamide formyltransferase / IMP cyclohydrolase: purH (OAG1_04510).
* Folate => Tetrahydrofolate. Tetrahydrofolate + 2 NAD+ <=> Folate + 2 NADH + 2 H+ (R00937, EC 1.5.1.3). Catalysed by dihydrofolate reductase: folA.
* Folate => Tetrahydrofolate. Tetrahydrofolate + 2 NADP+ <=> Folate + 2 NADPH + 2 H+ (R00940, EC 1.5.1.3). Catalysed by dihydrofolate reductase: folA.
* Folate <=> Dihydrofolate. Dihydrofolate + NAD+ <=> Folate + NADH + H+ (R02235, EC 1.5.1.3). Catalysed by dihydrofolate reductase: folA.
* Folate <=> Dihydrofolate. Dihydrofolate + NADP+ <=> Folate + NADPH + H+ (R02236, EC 1.5.1.3). Catalysed by dihydrofolate reductase: folA.

Other genes on the map:
* gcvP (OAG1_33680): glycine dehydrogenase (decarboxylating) [K00281; EC 1.4.4.2]
* lpdA (OAG1_35000): dihydrolipoyl dehydrogenase [K00382; EC 1.8.1.4]
* OAG1_40520: dihydrolipoyl dehydrogenase [K00382; EC 1.8.1.4]
* gcvH (OAG1_33690): glycine cleavage system H protein [K02437]

Modules complete in this genome:
* Tetrahydrofolate biosynthesis, GTP => THF (M00126)
* Betaine biosynthesis, choline => betaine (M00555)
* Glycine cleavage system (M00621)
